A KEGG organism pathway
Organism: Xanthomonas vasicola pv. vasculorum (Prokaryotes > Bacteria > other Gammaproteobacteria > Xanthomonas)
The steps and any description are KEGG's general ones. This genome's genes are matched to them by orthology.

## Genes
C7V42_19855: D-alanyl-D-alanine dipeptidase [K08641; EC 3.4.13.22]
C7V42_01045: D-alanine--D-alanine ligase [K01921; EC 6.3.2.4]
C7V42_04350: D-alanine--D-alanine ligase [K01921; EC 6.3.2.4]
alr (C7V42_18910): alanine racemase [K01775; EC 5.1.1.1]
C7V42_04325: UDP-N-acetylmuramoylalanyl-D-glutamyl-2,6-diaminopimelate--D-alanyl-D-alanine ligase [K01929; EC 6.3.2.10]
C7V42_04330: phospho-N-acetylmuramoyl-pentapeptide-transferase [K01000; EC 2.7.8.13]
murG (C7V42_04340): undecaprenyldiphospho-muramoylpentapeptide beta-N-acetylglucosaminyltransferase [K02563; EC 2.4.1.227]
C7V42_06670: D-alanyl-D-alanine carboxypeptidase family protein [K07260; EC 3.4.17.14]

The pathway described above: Vancomycin resistance - Xanthomonas vasicola pv. vasculorum
KEGG pathway xva01502
Class: Human Diseases > Drug resistance: antimicrobial
